Pyrimidine salvage in Tenacibaculum dicentrarchi AY7486TD

Genome GCA_001483385.1 (Bacteroidota); 8 of 11 orthologous groups present.

- Cdd, Cytidine deaminase (COG0295; EC 3.5.4.5): AUW17_02460 (ALU74197.1, 160 aa)
  (1) cytidine + H2O + H(+) = uridine + NH4(+). (2) 2'-deoxycytidine + H2O + H(+) = 2'-deoxyuridine + NH4(+)
- Upp, Uracil phosphoribosyltransferase (COG0035; EC 2.4.2.9): AUW17_00355 (ALU73842.1, 217 aa)
  UMP + diphosphate = 5-phospho-alpha-D-ribose 1-diphosphate + uracil
- PyrR, Uracil phosphoribosyltransferase (COG2065; EC 2.4.2.9): AUW17_06050 (ALU74852.1, 167 aa), AUW17_08755 (ALU75349.1, 187 aa)
  UMP + diphosphate = 5-phospho-alpha-D-ribose 1-diphosphate + uracil
- Udk, Uridine kinase (COG0572; EC 2.7.1.48): AUW17_02515 (ALU76081.1, 201 aa)
  (1) uridine + ATP = UMP + ADP + H(+). (2) cytidine + ATP = CMP + ADP + H(+)
- NrdB, Ribonucleotide reductase beta subunit (COG0208; EC 1.17.4.1): AUW17_12575 (ALU76032.1, 323 aa)
  a 2'-deoxyribonucleoside 5'-diphosphate + [thioredoxin]-disulfide + H2O = a ribonucleoside 5'-diphosphate + [thioredoxin]-dithiol
- NrdA, Ribonucleotide reductase alpha subunit (COG0209; EC 1.17.4.1): AUW17_12570 (ALU76031.1, 799 aa)
  a 2'-deoxyribonucleoside 5'-diphosphate + [thioredoxin]-disulfide + H2O = a ribonucleoside 5'-diphosphate + [thioredoxin]-dithiol
- Tdk, Thymidine kinase (COG1435; EC 2.7.1.21): AUW17_00950 (ALU73948.1, 203 aa)
  thymidine + ATP = dTMP + ADP + H(+)
- Udp, Uridine phosphorylase (COG2820; EC 2.4.2.3): AUW17_05805 (ALU74813.1, 289 aa)
  uridine + phosphate = alpha-D-ribose 1-phosphate + uracil
Not found in this genome: SsnA (COG0402), DeoA (COG0213), URH1 (COG1957)
